Phospholipid metabolism in Novosphingobium marinum

Class: Lipid metabolism. Proteins placed by automatic annotation (unreviewed entries).

Member: acyl phosphate:glycerol-3-phosphate acyltransferase (EC 2.3.1.275). Genes: plsY (FHS75_000897, A0A7Y9XUB3)
  an acyl phosphate + sn-glycerol 3-phosphate = a 1-acyl-sn-glycero-3-phosphate + phosphate [RHEA:34075]
Member: phosphate acyltransferase (EC 2.3.1.274). Genes: plsX (FHS75_000665, A0A7Y9XTR3)
  a fatty acyl-[ACP] + phosphate = an acyl phosphate + holo-[ACP] [RHEA:42292]
